Ureide biosynthesis

Organism: Cucumis melo
Source: Plant Reactome R-CML-1119407; GO: ureide biosynthetic process (GO:0010137)

Inferred computationally, by protein orthology, from the curated rice pathway; names of forms and residue numbers follow that pathway's proteins.

Parent pathway: Nucleotide metabolism

Steps, following the curated links (steps without a link are placed after those that make their inputs):

(1) Xanthine dehydrogenase
Reaction: H2O + NAD+ [cytosol] + xanthine [cytosol] -> H+ [cytosol] + NADH [cytosol] + urate [cytosol]
Catalyst: LOC103492036 [cytosol], xanthine dehydrogenase activity (EC 1.17.1.4)
Where:
  xanthine = 9H-xanthine
  urate = 7,9-dihydro-1H-purine-2,6,8(3H)-trione
Leads to: step 2

(2) Urate oxidase
Reaction: H2O + O2 + urate [peroxisomal matrix] -> 5-hydroxyisouric acid [peroxisomal matrix] + H2O2 [peroxisomal matrix]
Catalyst: LOC103489372 [peroxisomal matrix], urate oxidase activity (EC 1.7.3.3)
Leads to: step 3

(3) Hydroxyisourate hydrolase
Reaction: H2O + 5-hydroxyisouric acid [peroxisomal matrix] -> 5-hydroxy-2-oxo-4-ureido-2,5-dihydro-1H imidazole-5-carboxylate [peroxisomal matrix]
Catalyst: LOC103483398 [peroxisomal matrix], hydroxyisourate hydrolase activity (EC 3.5.2.17)

(4) IMP dehydrogenase
Reaction: H2O + NAD+ [plastid stroma] + IMP [plastid stroma] -> NADH [plastid stroma] + XMP [plastid stroma]
Catalyst: LOC103486096 [plastid], IMP dehydrogenase activity (EC 1.1.1.205)
Where:
  XMP = 5'-xanthylate(2-)

(5) IMP dehydrogenase
Reaction: H2O + NAD+ [peroxisomal matrix] + IMP [peroxisomal matrix] -> NADH [peroxisomal matrix] + XMP [peroxisomal matrix]
Catalyst: LOC103489623 [peroxisomal matrix], IMP dehydrogenase activity (EC 1.1.1.205)

Members (5): LOC103483398, LOC103486096, LOC103489372, LOC103489623, LOC103492036